A KEGG organism pathway
Organism: Pseudoalteromonas espejiana (Prokaryotes > Bacteria > other Gammaproteobacteria > Pseudoalteromonas)
The steps and any description are KEGG's general ones. This genome's genes are matched to them by orthology.

[Genes]
* rnc (PESP_a2945): ribonuclease III [K03685; EC 3.1.26.3]
* orn (PESP_a0557): oligoribonuclease [K13288; EC 3.1.-.-]
* PESP_a1114: RIO kinase 1 [K07178; EC 2.7.11.1]

Name of this pathway: Ribosome biogenesis in eukaryotes - Pseudoalteromonas espejiana
KEGG pathway pea03008
Class: Genetic Information Processing > Translation
